Siroheme biosynthesis in Bifidobacterium callimiconis

Class: Porphyrin-containing compound metabolism. Proteins placed by automatic annotation (unreviewed entries).

Other members. Genes: D2E23_1926 (A0A430FB68)
